Ligand: COL17A1
Organism: Callithrix jacchus

Receptors in cell-cell communication lists:
LAIR1: listed by ConnectomeDB2025; inferred from the human pair; PMID 16754721